Organism: Solimonas fluminis. Proteins placed by automatic annotation (unreviewed entries).

Sub-pathway: lipid IV(A) from (3R)-3-hydroxytetradecanoyl-[acyl-carrier-protein] and UDP-N-acetyl-alpha-D-glucosamine
Step 1 of 6: acyl-[acyl-carrier-protein]--UDP-N-acetylglucosamine O-acyltransferase (EC 2.3.1.129). Genes: lpxA (C3942_19375, A0A2S5TBQ4)
  a (3R)-hydroxyacyl-[ACP] + UDP-N-acetyl-alpha-D-glucosamine = a UDP-3-O-[(3R)-3-hydroxyacyl]-N-acetyl-alpha-D-glucosamine + holo-[ACP] [RHEA:67812]
Step 2 of 6: UDP-3-O-acyl-N-acetylglucosamine deacetylase (EC 3.5.1.108). Genes: lpxC (C3942_09095, A0A2S5TGS3)
  a UDP-3-O-[(3R)-3-hydroxyacyl]-N-acetyl-alpha-D-glucosamine + H2O = a UDP-3-O-[(3R)-3-hydroxyacyl]-alpha-D-glucosamine + acetate [RHEA:67816]
Step 4 of 6: UDP-2,3-diacylglucosamine diphosphatase (EC 3.6.1.54). Genes: lpxH (C3942_16520, A0A2S5TCC7)
  UDP-2-N,3-O-bis[(3R)-3-hydroxytetradecanoyl]-alpha-D-glucosamine + H2O = 2-N,3-O-bis[(3R)-3-hydroxytetradecanoyl]-alpha-D-glucosaminyl 1-phosphate + UMP + 2 H(+) [RHEA:25213]
Step 6 of 6: tetraacyldisaccharide 4'-kinase (EC 2.7.1.130). Genes: lpxK (C3942_15955, A0A2S5TDF2)
  a lipid A disaccharide + ATP = a lipid IVA + ADP + H(+) [RHEA:67840]

Pathway: lipid IV(A) biosynthesis (glycolipid biosynthesis) in Solimonas fluminis.
